Pathway: Base excision repair - Metamycoplasma canadense
KEGG pathway mcan03410
Organism: Metamycoplasma canadense (Prokaryotes > Bacteria > Mycoplasmatota > Metamycoplasma)
Genes are placed on KEGG's reference pathway by orthology. The organism may not use every step.
Only part of this genome's gene assignments is listed here.
Class: Genetic Information Processing > Replication and repair

Genes
* nfo (MCAN360_0751): deoxyribonuclease IV [K01151; EC 3.1.21.2]
* lig (MCAN360_0028): DNA ligase (NAD+) [K01972; EC 6.5.1.2]
* ung (MCAN360_0222): uracil-DNA glycosylase [K03648; EC 3.2.2.27]
* nei (MCAN360_0239): formamidopyrimidine-DNA glycosylase [K10563; EC 3.2.2.23, 4.2.99.18]
